Pathway: Carbon fixation pathways in prokaryotes - Streptomyces inhibens
KEGG pathway sine00720
Organism: Streptomyces inhibens (Prokaryotes > Bacteria > Actinomycetota > Streptomyces)
Projected from a reference pathway through KEGG orthologs, so not all of it need apply to this organism.
Class: Metabolism > Energy metabolism

Phosphate acetyltransferase-acetate kinase pathway, acetyl-CoA => acetate (module M00579, complete in this genome):
Step 1: Acetyl-CoA <=> Acetyl phosphate. Acetyl-CoA + Orthophosphate <=> CoA + Acetyl phosphate (R00230, EC 2.3.1.8). Catalysed by phosphate acetyltransferase: pta (KI385_30755).
Step 2: Acetyl phosphate <=> Acetate. ATP + Acetate <=> ADP + Acetyl phosphate (R00315, EC 2.7.2.1). Catalysed by acetate kinase: KI385_30750.

Reductive citrate cycle (Arnon-Buchanan cycle) (module M00173, partly present):
Step 1: Acetyl-CoA => Pyruvate. 2 Reduced ferredoxin + Acetyl-CoA + CO2 + 2 H+ <=> 2 Oxidized ferredoxin + Pyruvate + CoA (R01196, EC 1.2.7.11). Catalysed by 2-oxoglutarate/2-oxoacid ferredoxin oxidoreductase subunit alpha: KI385_20775; 2-oxoglutarate/2-oxoacid ferredoxin oxidoreductase subunit beta: KI385_20780.
Step 2: Pyruvate => Phosphoenolpyruvate. ATP + Pyruvate + Orthophosphate <=> AMP + Phosphoenolpyruvate + Diphosphate (R00206, EC 2.7.9.1). Catalysed by pyruvate, orthophosphate dikinase: ppdK (KI385_15790).
Step 3: Phosphoenolpyruvate => Oxaloacetate. Orthophosphate + Oxaloacetate <=> H2O + Phosphoenolpyruvate + CO2 (R00345, EC 4.1.1.31). Catalysed by phosphoenolpyruvate carboxylase: ppc (KI385_19010).
Step 4: Oxaloacetate => (S)-Malate. (S)-Malate + NAD+ <=> Oxaloacetate + NADH + H+ (R00342, EC 1.1.1.37). Catalysed by malate dehydrogenase: KI385_27935.
Step 5: (S)-Malate <=> Fumarate. (S)-Malate <=> Fumarate + H2O (R01082, EC 4.2.1.2). Catalysed by fumarate hydratase, class I: KI385_29095; fumarate hydratase, class II: KI385_29045.
Step 6: Fumarate <=> Succinate. Quinone + Succinate <=> Hydroquinone + Fumarate (R02164, EC 1.3.5.1). Catalysed by succinate dehydrogenase flavoprotein subunit: KI385_12830, sdhA (KI385_28210), KI385_29220; succinate dehydrogenase iron-sulfur subunit: KI385_12835, KI385_28205, KI385_29215; succinate dehydrogenase cytochrome b subunit: KI385_12825, sdhC (KI385_28220); succinate dehydrogenase membrane anchor subunit: KI385_28215.
Step 7: Succinate => Succinyl-CoA. ATP + Succinate + CoA <=> ADP + Orthophosphate + Succinyl-CoA (R00405, EC 6.2.1.5). Catalysed by succinyl-CoA synthetase alpha subunit: sucD (KI385_27880); succinyl-CoA synthetase beta subunit: sucC (KI385_27875).
Step 8: Succinyl-CoA => 2-Oxoglutarate. 2 Reduced ferredoxin + Succinyl-CoA + CO2 + 2 H+ <=> 2 Oxidized ferredoxin + 2-Oxoglutarate + CoA (R01197, EC 1.2.7.11, 1.2.7.3). Catalysed by 2-oxoglutarate/2-oxoacid ferredoxin oxidoreductase subunit alpha: KI385_20775; 2-oxoglutarate/2-oxoacid ferredoxin oxidoreductase subunit beta: KI385_20780.
Step 9: 2-Oxoglutarate => Isocitrate. Isocitrate + NADP+ <=> 2-Oxoglutarate + CO2 + NADPH + H+ (R00267, EC 1.1.1.42). Catalysed by isocitrate dehydrogenase: KI385_08885.
Step 10: Isocitrate => cis-Aconitate. Isocitrate <=> cis-Aconitate + H2O (R01900, EC 4.2.1.3). Catalysed by aconitate hydratase A / 2-methylisocitrate dehydratase: acnA (KI385_33845).
Step 11: cis-Aconitate => Citrate. Citrate <=> cis-Aconitate + H2O (R01325, EC 4.2.1.3). Catalysed by aconitate hydratase A / 2-methylisocitrate dehydratase: acnA.
Step 12: Citrate => (3S)-Citryl-CoA. Reaction R01322. No gene is listed for this step.
Step 13: (3S)-Citryl-CoA => Oxaloacetate + Acetyl-CoA. Reaction R00354. No gene is listed for this step.

Further reactions:
  (S)-Methylmalonyl-CoA => (R)-Methylmalonyl-CoA. (R)-Methylmalonyl-CoA <=> (S)-Methylmalonyl-CoA (R02765, EC 5.1.99.1). Catalysed by methylmalonyl-CoA/ethylmalonyl-CoA epimerase: mce (KI385_30615).
  (R)-Methylmalonyl-CoA <=> Succinyl-CoA (R00833, EC 5.4.99.2). Catalysed by methylmalonyl-CoA mutase: scpA (KI385_36365), mutA (KI385_36370); methylmalonyl-CoA mutase, N-terminal domain: KI385_28250.
  L-Malyl-CoA <=> Acetyl-CoA + Glyoxylate (R00473, EC 4.1.3.24). Catalysed by malyl-CoA/(S)-citramalyl-CoA lyase: KI385_01365.
  Propanoyl-CoA => L-erythro-3-Methylmalyl-CoA. Propanoyl-CoA + Glyoxylate <=> L-erythro-3-Methylmalyl-CoA (R00934, EC 4.1.3.24). Catalysed by malyl-CoA/(S)-citramalyl-CoA lyase: KI385_01365.
  3-Methylfumaryl-CoA => (3S)-Citramalyl-CoA. 3-Methylfumaryl-CoA + H2O <=> (3S)-Citramalyl-CoA (R09282, EC 4.2.1.153). Catalysed by 3-methylfumaryl-CoA hydratase: KI385_04075.
  (3S)-Citramalyl-CoA <=> Acetyl-CoA + Pyruvate (R00237, EC 4.1.3.25). Catalysed by malyl-CoA/(S)-citramalyl-CoA lyase: KI385_01365.
  Acetoacetyl-CoA => Acetyl-CoA. 2 Acetyl-CoA <=> CoA + Acetoacetyl-CoA (R00238, EC 2.3.1.9). Catalysed by acetyl-CoA C-acetyltransferase: KI385_07650, KI385_18765, KI385_30620, KI385_36555.
  10-Formyltetrahydrofolate => 5,10-Methenyltetrahydrofolate. 5,10-Methenyltetrahydrofolate + H2O <=> 10-Formyltetrahydrofolate + H+ (R01655, EC 3.5.4.9). Catalysed by methylenetetrahydrofolate dehydrogenase (NADP+) / methenyltetrahydrofolate cyclohydrolase: KI385_06005, KI385_27920.
  5,10-Methenyltetrahydrofolate => 5,10-Methylenetetrahydrofolate. 5,10-Methylenetetrahydrofolate + NADP+ <=> 5,10-Methenyltetrahydrofolate + NADPH (R01220, EC 1.5.1.5). Catalysed by methylenetetrahydrofolate dehydrogenase (NADP+) / methenyltetrahydrofolate cyclohydrolase: KI385_06005, KI385_27920.
  5,10-Methylenetetrahydrofolate => 5-Methyltetrahydrofolate. 5-Methyltetrahydrofolate + NAD+ <=> 5,10-Methylenetetrahydrofolate + NADH + H+ (R07168, EC 1.5.1.54). Catalysed by methylenetetrahydrofolate reductase (NADH): metF (KI385_13145), metF (KI385_35110).
  Acetate => Acetyl-CoA. ATP + Acetate + CoA <=> AMP + Diphosphate + Acetyl-CoA (R00235, EC 6.2.1.1). Catalysed by acetyl-CoA synthetase: acs (KI385_24940).

Modules complete in this genome:
  Phosphate acetyltransferase-acetate kinase pathway, acetyl-CoA => acetate (M00579)
